Organism: Mesobacillus campisalis. Proteins placed by automatic annotation (unreviewed entries).

Other members. Genes: WQ57_14550 (A0A0M2SS72), WQ57_18735 (A0A0M2SV72)

Pathway: nitrate reduction (assimilation) (nitrogen metabolism) in Mesobacillus campisalis.
